Path2Models BMID000000140883: Valine, leucine and isoleucine biosynthesis
Organism: Methanopyrus kandleri (strain AV19 / DSM 6324 / JCM 9639 / NBRC 100938)
23 reactions and 12 genes.
The model assigns no subsystems; reactions are grouped by the KEGG pathway of their KEGG reaction, so a group may be only a fragment of its pathway. Arrows are two-way because the pipeline did not curate directions.

1. R03898 (MNXR15483_i), EC 4.2.1.35
   H2O + citraconate(2-) ⇌ D-erythro-3-methylmalate(2-)  (intracellular)
   Genes: MK_RS04155 [MK0781] or MK_RS06435 [MK1206] or MK_RS06445 [MK1208] or hacA [MK1440]

2. (2R,3S)-3-methylmalate:NAD+ oxidoreductase (MNXR14719_i), EC 1.1.1.85, 1.1.1.n5
   NADH(2-) + CO(2) + 2-oxobutanoate ⇌ D-erythro-3-methylmalate(2-) + NAD(+)  (intracellular)
   Genes: MK_RS04160 [MK0782]

3. 3-Isopropylmalate:NAD+ oxidoreductase (MNXR3132_i), EC 1.1.1.85
   H(+) + NADH(2-) + (2S)-2-isopropyl-3-oxosuccinate(2-) ⇌ NAD(+) + (2R,3S)-3-isopropylmalate(2-)  (intracellular)
   Genes: MK_RS04160 [MK0782]

4. 3-Isopropylmalate hydro-lyase (MNXR3133_i), EC 4.2.1.33
   (2R,3S)-3-isopropylmalate(2-) ⇌ 2-isopropylmaleate(2-) + H2O  (intracellular)
   Genes: MK_RS04155 [MK0781] or MK_RS06435 [MK1206] or MK_RS06445 [MK1208] or hacA [MK1440]

5. 2-Isopropylmalate hydro-lyase (MNXR3134_i), EC 4.2.1.33
   (2S)-2-isopropylmalate(2-) ⇌ 2-isopropylmaleate(2-) + H2O  (intracellular)
   Genes: MK_RS04155 [MK0781] or MK_RS06435 [MK1206] or MK_RS06445 [MK1208] or hacA [MK1440]

6. L-leucine:NAD+ oxidoreductase (deaminating) (MNXR5732_i), EC 1.4.1.9
   H(+) + NADH(2-) + NH4(+) + 4-methyl-2-oxopentanoate ⇌ L-leucine zwitterion + H2O + NAD(+)  (intracellular)
   Genes: ilvE [MK1627]

7. L-Leucine:2-oxoglutarate aminotransferase (MNXR31792_i), EC 2.6.1.42, 2.6.1.6, 2.6.1.67
   4-methyl-2-oxopentanoate + L-glutamate ⇌ L-leucine zwitterion + 2-oxoglutarate  (intracellular)
   Genes: ilvE [MK1627]

8. L-Valine:2-oxoglutarate aminotransferase (MNXR32586_i), EC 2.6.1.42, 2.6.1.6
   3-methyl-2-oxobutanoate + L-glutamate ⇌ L-valine zwitterion + 2-oxoglutarate  (intracellular)
   Genes: ilvE [MK1627]

9. L-Isoleucine:2-oxoglutarate aminotransferase (MNXR31743_i), EC 2.6.1.42, 2.6.1.67
   2-oxoglutarate + L-isoleucine zwitterion ⇌ (S)-3-methyl-2-oxovalerate + L-glutamate  (intracellular)
   Genes: ilvE [MK1627]

10. (R)-2,3-Dihydroxy-3-methylpentanoate hydro-lyase (MNXR1536_i), EC 4.2.1.9
   H2O + (S)-3-methyl-2-oxovalerate ⇌ (2R,3R)-2,3-dihydroxy-3-methylpentanoate  (intracellular)
   Genes: ilvD [MK1197]

11. (R)-2,3-Dihydroxy-3-methylpentanoate:NADP+ oxidoreductase (isomerizing) (MNXR15892_i), EC 1.1.1.86
   H(+) + (R)-3-hydroxy-3-methyl-2-oxopentanoate + NADPH ⇌ (2R,3R)-2,3-dihydroxy-3-methylpentanoate + NADP(+)  (intracellular)
   Genes: ilvC [MK0832]

12. (R)-2,3-Dihydroxy-3-methylbutanoate:NADP+ oxidoreductase (isomerizing) (MNXR15675_i), EC 1.1.1.86
   H(+) + 3-hydroxy-3-methyl-2-oxobutanoate + NADPH ⇌ NADP(+) + 2,3-dihydroxy-3-methylbutanoate  (intracellular)
   Genes: ilvC [MK0832]

13. 2,3-Dihydroxy-3-methylbutanoate hydro-lyase (MNXR1535_i), EC 4.2.1.9
   2,3-dihydroxy-3-methylbutanoate ⇌ H2O + 3-methyl-2-oxobutanoate  (intracellular)
   Genes: ilvD [MK1197]

14. acetyl-CoA:3-methyl-2-oxobutanoate C-acetyltransferase (thioester-hydrolysing, carboxymethyl-forming) (MNXR3135_i), EC 2.3.3.13, 4.1.3.12
   H2O + acetyl-CoA(4-) + 3-methyl-2-oxobutanoate ⇌ H(+) + CoA + (2S)-2-isopropylmalate(2-)  (intracellular)
   Genes: MK_RS02100 [MK0391]

15. L-Valine:pyruvate aminotransferase (MNXR5342_i), EC 2.6.1.66
   3-methyl-2-oxobutanoate + L-alanine zwitterion ⇌ L-valine zwitterion + pyruvate  (intracellular)
   Genes: ilvE [MK1627]

16. pyruvate:2-oxobutanoate acetaldehydetransferase (decarboxylating) (MNXR385_i), EC 2.2.1.6, 4.1.3.18
   H(+) + 2-oxobutanoate + pyruvate ⇌ (S)-2-hydroxy-2-ethyl-3-oxobutanoate + CO(2)  (intracellular)
   Genes: MK_RS02825 [MK0531] or ilvN [MK0545] or MK_RS06595 [MK1236]

17. (S)-2-Aceto-2-hydroxybutanoate:NADP+ oxidoreductase (isomerizing) (MNXR15893_i), EC 1.1.1.86, 5.4.99.3
   (S)-2-hydroxy-2-ethyl-3-oxobutanoate ⇌ (R)-3-hydroxy-3-methyl-2-oxopentanoate  (intracellular)
   Genes: ilvC [MK0832]

18. pyruvate:pyruvate acetaldehydetransferase (decarboxylating) (MNXR392_i), EC 2.2.1.6, 4.1.3.18
   H(+) + 2 pyruvate ⇌ CO(2) + 2-acetyllactate  (intracellular)
   Genes: MK_RS02825 [MK0531] or ilvN [MK0545] or MK_RS06595 [MK1236]

19. 2-Acetolactate methylmutase (MNXR6714_i), EC 1.1.1.86, 5.4.99.3
   3-hydroxy-3-methyl-2-oxobutanoate ⇌ 2-acetyllactate  (intracellular)
   Genes: ilvC [MK0832]

20. R01652 (MNXR3962_i), EC 1.1.1.85
   H(+) + (2S)-2-isopropyl-3-oxosuccinate(2-) ⇌ CO(2) + 4-methyl-2-oxopentanoate  (intracellular)
   Genes: MK_RS04160 [MK0782]

21. L-Valine:NAD+ oxidoreductase(deaminating) (MNXR14818_i), EC 1.4.1.23, 1.4.1.9
   H(+) + NADH(2-) + NH4(+) + 3-methyl-2-oxobutanoate ⇌ L-valine zwitterion + H2O + NAD(+)  (intracellular)
   Genes: ilvE [MK1627]

22. L-Isoleucine:NAD+ oxidoreductase(deaminating) (MNXR14982_i), EC 1.4.1.9
   H2O + L-isoleucine zwitterion + NAD(+) ⇌ H(+) + NADH(2-) + NH4(+) + (S)-3-methyl-2-oxovalerate  (intracellular)
   Genes: ilvE [MK1627]

23. (R)-2-Methylmalate hydro-lyase (MNXR7636_i), EC 4.2.1.35
   H2O + citraconate(2-) ⇌ D-citramalate(2-)  (intracellular)
   Genes: MK_RS04155 [MK0781] or MK_RS06435 [MK1206] or MK_RS06445 [MK1208] or hacA [MK1440]